A KEGG organism pathway
Organism: Roseburia intestinalis XB6B4 (Prokaryotes > Bacteria > Clostridia > Roseburia)
The steps and any description are KEGG's general ones. This genome's genes are matched to them by orthology.

## Reactions
- L-Tyrosine <=> 3-(4-Hydroxyphenyl)pyruvate. L-Tyrosine + 2-Oxoglutarate <=> 3-(4-Hydroxyphenyl)pyruvate + L-Glutamate (R00734, EC 2.6.1.1, 2.6.1.9). Catalysed by histidinol-phosphate aminotransferase: RO1_26560; aspartate aminotransferase: RO1_26550.
- Prephenate => 3-(4-Hydroxyphenyl)pyruvate. Prephenate + NAD+ <=> 3-(4-Hydroxyphenyl)pyruvate + CO2 + NADH + H+ (R01728, EC 1.3.1.12). Catalysed by prephenate dehydrogenase: RO1_15120.

This pathway is Novobiocin biosynthesis - Roseburia intestinalis XB6B4.
KEGG pathway rix00401
Class: Metabolism > Biosynthesis of other secondary metabolites
